Organism: Smittium culicis. Proteins placed by automatic annotation (unreviewed entries).

Sub-pathway: D-glyceraldehyde 3-phosphate and glycerone phosphate from D-glucose
Step 1 of 4: hexokinase (EC 2.7.1.1); glucokinase (EC 2.7.1.2). Genes: AYI70_g223 (A0A1R1YHL4)
  D-glucose + ATP = D-glucose 6-phosphate + ADP + H(+) [RHEA:17825]
  a D-hexose + ATP = a D-hexose 6-phosphate + ADP + H(+) [RHEA:22740]
  D-fructose + ATP = D-fructose 6-phosphate + ADP + H(+) [RHEA:16125]
Step 1 of 4: hexokinase (EC 2.7.1.1). Genes: AYI69_g8397 (A0A1R1XJT5)
  a D-hexose + ATP = a D-hexose 6-phosphate + ADP + H(+) [RHEA:22740]
  D-fructose + ATP = D-fructose 6-phosphate + ADP + H(+) [RHEA:16125]
Step 2 of 4: glucose-6-phosphate isomerase (EC 5.3.1.9). Genes: pgi (AYI70_g8734, A0A1R1XEL4), pgi (AYI69_g7320, A0A1R1XSU1)
  alpha-D-glucose 6-phosphate = beta-D-fructose 6-phosphate [RHEA:11816]
Step 3 of 4: 6-phosphofructokinase (EC 2.7.1.11). Genes: AYI70_g11602 (A0A1R1X151), AYI69_g4992 (A0A1R1Y9U7)
  beta-D-fructose 6-phosphate + ATP = beta-D-fructose 1,6-bisphosphate + ADP + H(+) [RHEA:16109]
Step 4 of 4: fructose-bisphosphate aldolase (EC 4.1.2.13). Genes: AYI70_g7345 (A0A1R1XL50), AYI69_g7466 (A0A1R1XRU1), AYI69_g6448 (A0A1R1XYW8)
  beta-D-fructose 1,6-bisphosphate = D-glyceraldehyde 3-phosphate + dihydroxyacetone phosphate [RHEA:14729]

Sub-pathway: D-glyceraldehyde 3-phosphate from glycerone phosphate
Step 1 of 1: triose-phosphate isomerase (EC 5.3.1.1). Genes: AYI70_g9700 (A0A1R1XA55), AYI69_g9261 (A0A1R1XDU3), AYI70_g1919 (A0A1R1YAP3), AYI69_g2322 (A0A1R1YMS0)
  D-glyceraldehyde 3-phosphate = dihydroxyacetone phosphate [RHEA:18585]

Sub-pathway: pyruvate from D-glyceraldehyde 3-phosphate
Step 1 of 5: glyceraldehyde-3-phosphate dehydrogenase (phosphorylating) (EC 1.2.1.12); glyceraldehyde-3-phosphate dehydrogenase (NAD(P)(+)) (phosphorylating) (EC 1.2.1.59). Genes: AYI69_g6917 (A0A1R1XVK8), AYI70_g3262 (A0A1R1Y487)
  D-glyceraldehyde 3-phosphate + phosphate + NAD(+) = (2R)-3-phospho-glyceroyl phosphate + NADH + H(+) [RHEA:10300]
Step 3 of 5: phosphoglycerate mutase (2,3-diphosphoglycerate-dependent) (EC 5.4.2.11); phosphoglycerate mutase (2,3-diphosphoglycerate-independent) (EC 5.4.2.12). Genes: AYI69_g7437 (A0A1R1XS29), AYI70_g5117 (A0A1R1XW05)
  (2R)-2-phosphoglycerate = (2R)-3-phosphoglycerate [RHEA:15901]
Step 4 of 5: phosphopyruvate hydratase (EC 4.2.1.11). Genes: AYI70_g4824 (A0A1R1XX88), AYI69_g1085 (A0A1R1YRC2)
  (2R)-2-phosphoglycerate = phosphoenolpyruvate + H2O [RHEA:10164]
Step 5 of 5: pyruvate kinase (EC 2.7.1.40). Genes: AYI69_g8499 (A0A1R1XJ45), AYI70_g1602 (A0A1R1YCL3)
  pyruvate + ATP = phosphoenolpyruvate + ADP + H(+) [RHEA:18157]

Not placed at a step:
Other members. Genes: AYI69_g11093 (A0A1R1X175), AYI70_g6449 (A0A1R1XPZ9)

Pathway: glycolysis (carbohydrate degradation) in Smittium culicis.
